# RNA biosynthesis > transcriptional regulation > MYB  transcription factor superfamily > transcription factor (MYB)

Organism: Oryza alta
Source: MapMan bin assignment (PLAZA 5.0)

Genes assigned to this bin (218):
GWHGAZTO000446, GWHGAZTO001389, GWHGAZTO001972, GWHGAZTO002076, GWHGAZTO002211, GWHGAZTO002249, GWHGAZTO003282, GWHGAZTO004025, GWHGAZTO004240, GWHGAZTO004432, GWHGAZTO004548, GWHGAZTO004600, GWHGAZTO004657, GWHGAZTO004806, GWHGAZTO005596, GWHGAZTO005901, GWHGAZTO005987, GWHGAZTO006036, GWHGAZTO006219, GWHGAZTO007192, GWHGAZTO007213, GWHGAZTO009013, GWHGAZTO009247, GWHGAZTO010262, GWHGAZTO010728,
GWHGAZTO010901, GWHGAZTO012398, GWHGAZTO013155, GWHGAZTO013487, GWHGAZTO014130, GWHGAZTO014445, GWHGAZTO015262, GWHGAZTO015478, GWHGAZTO015511, GWHGAZTO015554, GWHGAZTO016030, GWHGAZTO016237, GWHGAZTO016902, GWHGAZTO019202, GWHGAZTO019526, GWHGAZTO019580, GWHGAZTO019735, GWHGAZTO019738, GWHGAZTO020223, GWHGAZTO020623, GWHGAZTO020849, GWHGAZTO021164, GWHGAZTO022071, GWHGAZTO022980, GWHGAZTO023620,
GWHGAZTO023723, GWHGAZTO024251, GWHGAZTO024293, GWHGAZTO024369, GWHGAZTO024570, GWHGAZTO025165, GWHGAZTO026409, GWHGAZTO026891, GWHGAZTO028448, GWHGAZTO029755, GWHGAZTO029941, GWHGAZTO030043, GWHGAZTO030399, GWHGAZTO030489, GWHGAZTO030634, GWHGAZTO030639, GWHGAZTO030779, GWHGAZTO031195, GWHGAZTO031206, GWHGAZTO032442, GWHGAZTO032608, GWHGAZTO032665, GWHGAZTO034298, GWHGAZTO034980, GWHGAZTO035204,
GWHGAZTO035494, GWHGAZTO036069, GWHGAZTO036235, GWHGAZTO036622, GWHGAZTO037068, GWHGAZTO037421, GWHGAZTO037568, GWHGAZTO037900, GWHGAZTO039566, GWHGAZTO039735, GWHGAZTO040139, GWHGAZTO040492, GWHGAZTO040826, GWHGAZTO041049, GWHGAZTO041051, GWHGAZTO041418, GWHGAZTO042630, GWHGAZTO042796, GWHGAZTO043965, GWHGAZTO044536, GWHGAZTO045161, GWHGAZTO045162, GWHGAZTO046726, GWHGAZTO047387, GWHGAZTO048573,
GWHGAZTO048628, GWHGAZTO048648, GWHGAZTO048667, GWHGAZTO048777, GWHGAZTO049059, GWHGAZTO049660, GWHGAZTO049673, GWHGAZTO049878, GWHGAZTO051256, GWHGAZTO051334, GWHGAZTO051481, GWHGAZTO052440, GWHGAZTO052491, GWHGAZTO053103, GWHGAZTO053417, GWHGAZTO053635, GWHGAZTO054015, GWHGAZTO054538, GWHGAZTO054636, GWHGAZTO054693, GWHGAZTO055629, GWHGAZTO056355, GWHGAZTO056568, GWHGAZTO056777, GWHGAZTO056907,
GWHGAZTO056966, GWHGAZTO057023, GWHGAZTO057938, GWHGAZTO058213, GWHGAZTO058293, GWHGAZTO058343, GWHGAZTO058541, GWHGAZTO059499, GWHGAZTO059518, GWHGAZTO061360, GWHGAZTO061561, GWHGAZTO062870, GWHGAZTO063203, GWHGAZTO064475, GWHGAZTO065140, GWHGAZTO065467, GWHGAZTO065816, GWHGAZTO065818, GWHGAZTO066078, GWHGAZTO067135, GWHGAZTO067278, GWHGAZTO067341, GWHGAZTO067827, GWHGAZTO068006, GWHGAZTO068642,
GWHGAZTO070809, GWHGAZTO071197, GWHGAZTO071249, GWHGAZTO071400, GWHGAZTO071404, GWHGAZTO071871, GWHGAZTO072258, GWHGAZTO072471, GWHGAZTO072770, GWHGAZTO073731, GWHGAZTO073801, GWHGAZTO073907, GWHGAZTO074401, GWHGAZTO074438, GWHGAZTO074490, GWHGAZTO074679, GWHGAZTO075194, GWHGAZTO076323, GWHGAZTO076786, GWHGAZTO078242, GWHGAZTO079627, GWHGAZTO079717, GWHGAZTO080078, GWHGAZTO080150, GWHGAZTO080293,
GWHGAZTO080432, GWHGAZTO080882, GWHGAZTO080890, GWHGAZTO081498, GWHGAZTO081645, GWHGAZTO081712, GWHGAZTO083210, GWHGAZTO083894, GWHGAZTO084132, GWHGAZTO084403, GWHGAZTO084932, GWHGAZTO085014, GWHGAZTO085157, GWHGAZTO085520, GWHGAZTO085929, GWHGAZTO086274, GWHGAZTO086417, GWHGAZTO086709, GWHGAZTO088301, GWHGAZTO088523, GWHGAZTO088877, GWHGAZTO091506, GWHGAZTO092043, GWHGAZTO092656, GWHGAZTO092675,
GWHGAZTO092718, GWHGAZTO093142, GWHGAZTO093557, GWHGAZTO094054, GWHGAZTO095169, GWHGAZTO095229, GWHGAZTO095247, GWHGAZTO095262, GWHGAZTO095703, GWHGAZTO095983, GWHGAZTO096234, GWHGAZTO096245, GWHGAZTO096458, GWHGAZTO097693, GWHGAZTO097775, GWHGAZTO097909, GWHGAZTO098829, GWHGAZTO098892

Identifier: 15.5.2.1
Parent bin: RNA biosynthesis > transcriptional regulation > MYB  transcription factor superfamily
